Arginine and proline metabolism in Lelliottia amnigena
Subsystem of Lelliottia_amnigena_S31_bc31__testmultiplegenomes_RAST_fbamodel_SEED_model (TheMEMOLab/SalmonMicrobialGenomeAtlas_SMGA), a genome-scale metabolic model of Lelliottia amnigena. It holds 29 reactions and 70 genes.
The model file names no subsystems; reactions are grouped by the subsystem or pathway that their identifiers have in BiGG, VMH, KEGG or MetaCyc, so a group may be only a fragment of its pathway.

1. Creatinine iminohydrolase, EC 3.5.4.1, 3.5.4.21
   H2O + H+ + Creatinine <-> NH3 + N-Methylhydantoin  (cytosol_0)
   Genes: Lelliottia_amnigena_S31_bc31__testmultiplegenomes.RAST.CDS.2814

2. L-Arginine iminohydrolase, EC 3.5.3.6
   H2O + L-Arginine -> NH3 + Citrulline  (cytosol_0)
   Genes: Lelliottia_amnigena_S31_bc31__testmultiplegenomes.RAST.CDS.1348

3. N-acetyl-L-citrulline amidohydrolase, EC 3.5.1.16
   H2O + N-Acetyl-L-citrulline <-> Acetate + Citrulline  (cytosol_0)
   Genes: Lelliottia_amnigena_S31_bc31__testmultiplegenomes.RAST.CDS.2416 or Lelliottia_amnigena_S31_bc31__testmultiplegenomes.RAST.CDS.2415 or Lelliottia_amnigena_S31_bc31__testmultiplegenomes.RAST.CDS.2413 or Lelliottia_amnigena_S31_bc31__testmultiplegenomes.RAST.CDS.2414

4. N2-Acetyl-L-ornithine amidohydrolase, EC 3.5.1.14, 3.5.1.16
   H2O + N-Acetylornithine <-> Acetate + Ornithine  (cytosol_0)
   Genes: Lelliottia_amnigena_S31_bc31__testmultiplegenomes.RAST.CDS.2415 or Lelliottia_amnigena_S31_bc31__testmultiplegenomes.RAST.CDS.2416 or Lelliottia_amnigena_S31_bc31__testmultiplegenomes.RAST.CDS.2414 or Lelliottia_amnigena_S31_bc31__testmultiplegenomes.RAST.CDS.2413

5. L ornithine carboxy lyase putrescine forming, EC 4.1.1.17
   Ornithine + H+ -> CO2 + Putrescine  (cytosol_0)
   Genes: Lelliottia_amnigena_S31_bc31__testmultiplegenomes.RAST.CDS.3453 or Lelliottia_amnigena_S31_bc31__testmultiplegenomes.RAST.CDS.3451 or Lelliottia_amnigena_S31_bc31__testmultiplegenomes.RAST.CDS.3452 or Lelliottia_amnigena_S31_bc31__testmultiplegenomes.RAST.CDS.70 or Lelliottia_amnigena_S31_bc31__testmultiplegenomes.RAST.CDS.73 or Lelliottia_amnigena_S31_bc31__testmultiplegenomes.RAST.CDS.3454 or Lelliottia_amnigena_S31_bc31__testmultiplegenomes.RAST.CDS.71 or Lelliottia_amnigena_S31_bc31__testmultiplegenomes.RAST.CDS.72

6. putrescine:2-oxoglutarate aminotransferase, EC 2.6.1.29, 2.6.1.82
   2-Oxoglutarate + Putrescine <-> L-Glutamate + 4-Aminobutanal  (cytosol_0)
   Genes: Lelliottia_amnigena_S31_bc31__testmultiplegenomes.RAST.CDS.3235 or Lelliottia_amnigena_S31_bc31__testmultiplegenomes.RAST.CDS.3234 or Lelliottia_amnigena_S31_bc31__testmultiplegenomes.RAST.CDS.3233

7. N2-succinyl-L-ornithine:2-oxoglutarate 5-aminotransferase, EC 2.6.1.13, 2.6.1.81
   2-Oxoglutarate + N2-Succinyl-L-ornithine <-> L-Glutamate + N-Succinyl-L-glutamate 5-semialdehyde  (cytosol_0)
   Genes: Lelliottia_amnigena_S31_bc31__testmultiplegenomes.RAST.CDS.4173 or Lelliottia_amnigena_S31_bc31__testmultiplegenomes.RAST.CDS.4170 or Lelliottia_amnigena_S31_bc31__testmultiplegenomes.RAST.CDS.4174 or Lelliottia_amnigena_S31_bc31__testmultiplegenomes.RAST.CDS.4171 or Lelliottia_amnigena_S31_bc31__testmultiplegenomes.RAST.CDS.4172

8. ATP:L-glutamate 5-phosphotransferase, EC 2.7.2.11
   ATP + L-Glutamate -> ADP + L-Glutamyl 5-phosphate  (cytosol_0)
   Genes: Lelliottia_amnigena_S31_bc31__testmultiplegenomes.RAST.CDS.735 or Lelliottia_amnigena_S31_bc31__testmultiplegenomes.RAST.CDS.736

9. L glutamate 5 semialdehyde NADP plus 5 oxidoreductase phosphorylating, EC 1.2.1.41
   NADPH + H+ + L-Glutamyl 5-phosphate -> NADP + Phosphate + L-Glutamate5-semialdehyde  (cytosol_0)
   Genes: Lelliottia_amnigena_S31_bc31__testmultiplegenomes.RAST.CDS.733 or Lelliottia_amnigena_S31_bc31__testmultiplegenomes.RAST.CDS.734

10. L-glutamate 5-semialdehyde dehydratase (spontaneous)
   L-Glutamate5-semialdehyde -> H2O + H+ + 1-Pyrroline-5-carboxylate  (cytosol_0)
   Genes: unknown gene

11. Proline dehydrogenase, EC 1.5.99.8
   FAD + L-Proline <-> FADH2 + 1-Pyrroline-5-carboxylate  (cytosol_0)
   Genes: Lelliottia_amnigena_S31_bc31__testmultiplegenomes.RAST.CDS.5637 or Lelliottia_amnigena_S31_bc31__testmultiplegenomes.RAST.CDS.5638 or Lelliottia_amnigena_S31_bc31__testmultiplegenomes.RAST.CDS.5639

12. L-Proline:NADP+ 5-oxidoreductase, EC 1.5.1.2
   NADP + L-Proline <-> NADPH + 2 H+ + 1-Pyrroline-5-carboxylate  (cytosol_0)
   Genes: Lelliottia_amnigena_S31_bc31__testmultiplegenomes.RAST.CDS.668

13. L-Proline:NAD+ 5-oxidoreductase, EC 1.5.1.2
   NAD + L-Proline <-> NADH + 2 H+ + 1-Pyrroline-5-carboxylate  (cytosol_0)
   Genes: Lelliottia_amnigena_S31_bc31__testmultiplegenomes.RAST.CDS.668

14. L-Glutamate 5-semialdehyde:NAD+ oxidoreductase, EC 1.2.1.88, 1.5.1.12
   H2O + NAD + L-Glutamate5-semialdehyde -> NADH + L-Glutamate + 2 H+  (cytosol_0)
   Genes: Lelliottia_amnigena_S31_bc31__testmultiplegenomes.RAST.CDS.5637 or Lelliottia_amnigena_S31_bc31__testmultiplegenomes.RAST.CDS.5638 or Lelliottia_amnigena_S31_bc31__testmultiplegenomes.RAST.CDS.5639

15. Acetyl-CoA:L-glutamate N-acetyltransferase, EC 2.3.1.1
   Acetyl-CoA + L-Glutamate -> CoA + H+ + N-Acetyl-L-glutamate  (cytosol_0)
   Genes: (Lelliottia_amnigena_S31_bc31__testmultiplegenomes.RAST.CDS.3656 or Lelliottia_amnigena_S31_bc31__testmultiplegenomes.RAST.CDS.3657) or (Lelliottia_amnigena_S31_bc31__testmultiplegenomes.RAST.CDS.7208 or Lelliottia_amnigena_S31_bc31__testmultiplegenomes.RAST.CDS.7206 or Lelliottia_amnigena_S31_bc31__testmultiplegenomes.RAST.CDS.5001 or Lelliottia_amnigena_S31_bc31__testmultiplegenomes.RAST.CDS.7207 or Lelliottia_amnigena_S31_bc31__testmultiplegenomes.RAST.CDS.4996 or Lelliottia_amnigena_S31_bc31__testmultiplegenomes.RAST.CDS.4747 or Lelliottia_amnigena_S31_bc31__testmultiplegenomes.RAST.CDS.2620 or Lelliottia_amnigena_S31_bc31__testmultiplegenomes.RAST.CDS.3620)

16. ATP:N-acetyl-L-glutamate 5-phosphotransferase, EC 2.7.2.8
   ATP + N-Acetyl-L-glutamate <-> ADP + n-acetylglutamyl-phosphate  (cytosol_0)
   Genes: Lelliottia_amnigena_S31_bc31__testmultiplegenomes.RAST.CDS.2421 or Lelliottia_amnigena_S31_bc31__testmultiplegenomes.RAST.CDS.2420 or Lelliottia_amnigena_S31_bc31__testmultiplegenomes.RAST.CDS.2422

17. N acetyl L glutamate 5 semialdehyde NADP plus 5 oxidoreductase phosphrylating, EC 1.2.1.38
   NADPH + H+ + n-acetylglutamyl-phosphate -> NADP + Phosphate + 2-Acetamido-5-oxopentanoate  (cytosol_0)
   Genes: Lelliottia_amnigena_S31_bc31__testmultiplegenomes.RAST.CDS.2419 or Lelliottia_amnigena_S31_bc31__testmultiplegenomes.RAST.CDS.2417 or Lelliottia_amnigena_S31_bc31__testmultiplegenomes.RAST.CDS.2418

18. N2-Acetyl-L-ornithine:2-oxoglutarate aminotransferase, EC 2.6.1.11
   2-Oxoglutarate + N-Acetylornithine <-> L-Glutamate + 2-Acetamido-5-oxopentanoate  (cytosol_0)
   Genes: Lelliottia_amnigena_S31_bc31__testmultiplegenomes.RAST.CDS.2825

19. N-succinyl-L-glutamate amidohydrolase, EC 3.5.1.96
   H2O + N-Succinyl-L-glutamate <-> L-Glutamate + Succinate  (cytosol_0)
   Genes: Lelliottia_amnigena_S31_bc31__testmultiplegenomes.RAST.CDS.4161

20. N-succinyl-L-glutamate 5-semialdehyde:NAD+ oxidoreductase, EC 1.2.1.-, 1.2.1.71
   H2O + NAD + N-Succinyl-L-glutamate 5-semialdehyde -> NADH + 2 H+ + N-Succinyl-L-glutamate  (cytosol_0)
   Genes: Lelliottia_amnigena_S31_bc31__testmultiplegenomes.RAST.CDS.4163 or Lelliottia_amnigena_S31_bc31__testmultiplegenomes.RAST.CDS.4164 or Lelliottia_amnigena_S31_bc31__testmultiplegenomes.RAST.CDS.4165

21. 4-Aminobutyraldehyde:NAD+ oxidoreductase, EC 1.2.1.3
   H2O + NADP + 4-Aminobutanal -> NADPH + 2 H+ + GABA  (cytosol_0)
   Genes: Lelliottia_amnigena_S31_bc31__testmultiplegenomes.RAST.CDS.1863

22. 4-aminobutanal:NAD+ 1-oxidoreductase, EC 1.2.1.-, 1.2.1.19, 1.2.1.3
   H2O + NAD + 4-Aminobutanal -> NADH + 2 H+ + GABA  (cytosol_0)
   Genes: Lelliottia_amnigena_S31_bc31__testmultiplegenomes.RAST.CDS.1863 or (Lelliottia_amnigena_S31_bc31__testmultiplegenomes.RAST.CDS.4692 or Lelliottia_amnigena_S31_bc31__testmultiplegenomes.RAST.CDS.4691)

23. Carbamoyl-phosphate:L-ornithine carbamoyltransferase, EC 2.1.3.3
   Ornithine + Carbamoylphosphate -> Phosphate + H+ + Citrulline  (cytosol_0)
   Genes: Lelliottia_amnigena_S31_bc31__testmultiplegenomes.RAST.CDS.1350 or Lelliottia_amnigena_S31_bc31__testmultiplegenomes.RAST.CDS.1346 or Lelliottia_amnigena_S31_bc31__testmultiplegenomes.RAST.CDS.1351

24. 4-Guanidinobutanamide amidohydrolase, EC 3.5.1.4
   H2O + 4-Guanidinobutanamide -> NH3 + 4-Guanidinobutanoate  (cytosol_0)
   Genes: Lelliottia_amnigena_S31_bc31__testmultiplegenomes.RAST.CDS.771 or Lelliottia_amnigena_S31_bc31__testmultiplegenomes.RAST.CDS.155 or Lelliottia_amnigena_S31_bc31__testmultiplegenomes.RAST.CDS.770

25. L arginine carboxy lyase agmatine forming, EC 4.1.1.19
   L-Arginine + H+ -> CO2 + Agmatine  (cytosol_0)
   Genes: Lelliottia_amnigena_S31_bc31__testmultiplegenomes.RAST.CDS.3503

26. Agmatine amidinohydrolase, EC 3.5.3.11
   H2O + Agmatine -> Urea + Putrescine  (cytosol_0)
   Genes: Lelliottia_amnigena_S31_bc31__testmultiplegenomes.RAST.CDS.3504

27. succinyl-CoA:L-arginine N2-succinyltransferase, EC 2.3.1.109
   L-Arginine + Succinyl-CoA -> CoA + H+ + N2-Succinyl-L-arginine  (cytosol_0)
   Genes: Lelliottia_amnigena_S31_bc31__testmultiplegenomes.RAST.CDS.4168 or Lelliottia_amnigena_S31_bc31__testmultiplegenomes.RAST.CDS.4166 or Lelliottia_amnigena_S31_bc31__testmultiplegenomes.RAST.CDS.4167 or Lelliottia_amnigena_S31_bc31__testmultiplegenomes.RAST.CDS.4169

28. N2-succinyl-L-arginine iminohydrolase (decarboxylating), EC 2.6.1.69, 3.5.3.23
   2 H2O + 2 H+ + N2-Succinyl-L-arginine -> CO2 + 2 NH3 + N2-Succinyl-L-ornithine  (cytosol_0)
   Genes: Lelliottia_amnigena_S31_bc31__testmultiplegenomes.RAST.CDS.4162

29. Urea-1-carboxylate amidohydrolase, EC 3.5.1.54
   H2O + 3 H+ + Allophanate -> 2 CO2 + 2 NH3  (cytosol_0)
   Genes: (Lelliottia_amnigena_S31_bc31__testmultiplegenomes.RAST.CDS.51 or Lelliottia_amnigena_S31_bc31__testmultiplegenomes.RAST.CDS.52) and Lelliottia_amnigena_S31_bc31__testmultiplegenomes.RAST.CDS.53